A KEGG organism pathway
Organism: Anaplasma centrale (Prokaryotes > Bacteria > Alphaproteobacteria > Anaplasma)
Derived from the reference map by orthology, which does not show that the pathway is active here.

[Reactions]
- (S)-2-Acetolactate <=> 3-Hydroxy-3-methyl-2-oxobutanoic acid (R05071, EC 1.1.1.86). Catalysed by ketol-acid reductoisomerase: ilvC (ACIS_00096).
- 3-Hydroxy-3-methyl-2-oxobutanoic acid <=> (R)-2,3-Dihydroxy-3-methylbutanoate. (R)-2,3-Dihydroxy-3-methylbutanoate + NADP+ <=> 3-Hydroxy-3-methyl-2-oxobutanoic acid + NADPH + H+ (R04440, EC 1.1.1.86). Catalysed by ketol-acid reductoisomerase: ilvC.
- (S)-2-Aceto-2-hydroxybutanoate <=> (R)-3-Hydroxy-3-methyl-2-oxopentanoate (R05069, EC 1.1.1.86). Catalysed by ketol-acid reductoisomerase: ilvC.
- (R)-3-Hydroxy-3-methyl-2-oxopentanoate <=> (R)-2,3-Dihydroxy-3-methylpentanoate. (R)-2,3-Dihydroxy-3-methylpentanoate + NADP+ <=> (R)-3-Hydroxy-3-methyl-2-oxopentanoate + NADPH + H+ (R05068, EC 1.1.1.86). Catalysed by ketol-acid reductoisomerase: ilvC.

This pathway is Valine, leucine and isoleucine biosynthesis - Anaplasma centrale.
KEGG pathway acn00290
Class: Metabolism > Amino acid metabolism
